Citrate Lyase Activation (PW511762)

Organism: Burkholderia cepacia GG4
Category: Metabolic
Propagated by homology from PW002075

Summary:
The citrate lyase activation starts with a 3-dephospho-CoA reacting with ATP and a hydrogen ion through a triphosphoribosyl-dephospho-CoA synthase resulting in a adenine and a 2'-(5'-triphospho-alpha-D-ribosyl)-3'-dephospho-CoA. The latter compound in turn reacts with with a citrate lyase acyl-carrier protein through a apo-citrate lyase phosphoribosyl-dephospho-CoA transferase resulting in the release of a pyrophosphate and a hydrogen ion and a holo citrate lyase acyl-carrier protein.This protein complex can either react with a hydrogen ion and a acetate resulting in the release of a water and an acetyl-holo citrate lyase acyl-carrier protein. The holo acyl-carrier protein creacts with an ATP and an acetate through a citrate lyase synthase resulting in the release of an AMP, a pyrophosphate and an acetyl-holo citrate lyase acyl-ccarrier protein. The holo citrate lyase acyl-carrier protein can also interact with an S-acetyl phosphopantethiene resulting in the release of a 4-phosphopantethiene and an acetyl-holo citrate lyase acyl-carrier protein.

Proteins:
Probable 2-(5''-triphosphoribosyl)-3'-dephosphocoenzyme-A synthase; Transcriptional regulator; Amino-acid acetyltransferase

Genes in the diagram:
mdcB, GEM_1683, argA

Compounds and other labels in the diagram:
2'-(5-Triphosphoribosyl)-3'-dephospho-CoA; 4'-phosphopantetheine; [a holo citrate lyase acyl-carrier protein];  [an apo citrate-lyase acyl-carrier protein]; Acetic acid; Adenine; Adenosine monophosphate; Adenosine triphosphate; an acetyl-[holo citrate lyase acyl-carrier protein]; Dephospho-CoA; Hydrogen Ion; Pyrophosphate; S-acetyl phosphopantetheine; transcriptional regulator; Water